MapMan bin: Protein modification > targeting peptide maturation > endomembrane system > gamma secretase complex > component PEN2
Species: Lactuca sativa
Database: MapMan bin assignment (PLAZA 5.0)
Identifier: 18.11.1.5.3
Parent bin: Protein modification > targeting peptide maturation > endomembrane system > gamma secretase complex

Genes assigned to this bin (1):
- Lsat_1_v5_gn_9_25981
